NAD Metabolism in Prevotella pallens ATCC 700821
Subsystem of EMBL GEMs Prevotella pallens ATCC 700821, a genome-scale metabolic model of Prevotella pallens ATCC 700821. It holds 6 reactions and 5 genes.
The model file names no subsystems; reactions are grouped by the subsystem or pathway that their identifiers have in BiGG, VMH, KEGG or MetaCyc, so a group may be only a fragment of its pathway.

1. Nicotinate-mononucleotide adenylyltransferase (NADS2), EC 6.3.5.1
   ATP + Deamino-NAD+ + L-Glutamine + H2O -> AMP + L-Glutamate + H+ + NAD+ + Diphosphate  (cytosol)
   Genes: WP_006045951.1

2. Nicotinamide ribonucleotide phosphohydrolase (NMNHYD), EC 3.1.3.5
   H2O + NMN -> Phosphate + N Ribosylnicotinamide C11H15N2O5  (cytosol)
   Genes: WP_006044136.1 or WP_006045536.1 or WP_006045537.1

3. Purine nucleoside phosphorylase (PNP), EC 2.4.2.1
   Phosphate + N Ribosylnicotinamide C11H15N2O5 <-> H+ + Nicotinamide + Alpha-D-Ribose 1-phosphate  (cytosol)
   Genes: WP_083818102.1

4. Nucleotide phosphatase (NP1), EC 2.4.2.1
   H+ + Nicotinate + Alpha-D-Ribose 1-phosphate -> Phosphate + Nicotinate D-ribonucleoside  (cytosol)
   Genes: WP_083818102.1

5. Nicotinate D-ribonucleotide synthase (ATP) (NICRNS), EC 2.7.1.173
   ATP + Nicotinate D-ribonucleoside -> ADP + H+ + Nicotinate D-ribonucleotide  (cytosol)
   Genes: WP_006044136.1 or WP_006045536.1 or WP_006045537.1

6. 5'-nucleotidase (NT5C), EC 3.1.3.5
   H2O + Nicotinate D-ribonucleotide -> Phosphate + Nicotinate D-ribonucleoside  (cytosol)
   Genes: WP_006045536.1

Genes: WP_006045951.1, WP_006044136.1, WP_006045536.1, WP_006045537.1, WP_083818102.1